Protein biosynthesis > organelle machinery > plastidial ribosome > small ribosomal subunit proteome > component psRPS16
Brassica oleracea, MapMan bin assignment (PLAZA 5.0)

Identifier: 17.7.2.2.16
Parent bin: Protein biosynthesis > organelle machinery > plastidial ribosome > small ribosomal subunit proteome

Genes assigned to this bin (4):
- BolSC29t60522H
- BolSC37t60776H
- BolSC45t60930H
- BolSC49t61205H
